L-threonine biosynthesis in Thermococcus guaymasensis DSM 11113

Class: Amino-acid biosynthesis. Proteins placed by automatic annotation (unreviewed entries).

Other members. Genes: X802_03370 (A0A0X1KJ80)
